16S rRNA modification in Georgenia faecalis ZLJ0423

Genome GCF_003710105.1 (Actinomycetota); 11 of 16 orthologous groups present.

- RsmA, 16S rRNA A1518 and A1519 N6-dimethyltransferase RsmA/KsgA/DIM1 (COG0030; EC 2.1.1.182): EBO36_RS02485 (WP_122823229.1, 254 aa), EBO36_RS02525 (WP_206515612.1, 302 aa)
- RsmB, 16S rRNA C967 or C1407 C5-methylase, RsmB/RsmF family (COG0144; EC 2.1.1.176): EBO36_RS07810 (WP_122824118.1, 535 aa)
- RsmC, 16S rRNA G1207 or 23S rRNA G1835 methylase RsmC/RlmG (COG2813; EC 2.1.1.172;EC 2.1.1.174): EBO36_RS07580 (WP_122824079.1, 388 aa), EBO36_RS10145 (WP_241236851.1, 210 aa)
- RsmD, 16S rRNA G966 N2-methylase RsmD (COG0742; EC 2.1.1.171): EBO36_RS04390 (WP_122823540.1, 203 aa)
- RsmE, 16S rRNA U1498 N3-methylase RsmE (COG1385; EC 2.1.1.193): EBO36_RS05225 (WP_122823679.1, 280 aa)
- RsmG, 16S rRNA G527 N7-methylase RsmG (COG0357; EC 2.1.1.170): EBO36_RS15095 (WP_122825332.1, 218 aa)
- RmsH, 16S rRNA C1402 N4-methylase RsmH (COG0275; EC 2.1.1.199): EBO36_RS10045 (WP_122824482.1, 332 aa)
- RsmI, 16S rRNA C1402 (ribose-2'-O) methylase RsmI (COG0313; EC 2.1.1.198): EBO36_RS02495 (WP_122825392.1, 286 aa)
- RimM, 16S rRNA maturation factor RimM (COG0806): EBO36_RS10455 (WP_122824567.1, 196 aa)
- RsuA, 16S rRNA U516 or 23S rRNA U2605 pseudouridylate synthase RsuA (COG1187; EC 5.4.99.19): EBO36_RS15680 (WP_244925381.1, 256 aa)
- YbeY, 16S rRNA maturation RNase YbeY (COG0319): EBO36_RS05235 (WP_122823680.1, 150 aa)
Not found in this genome: IMP4 (COG2136), Nop10 (COG2260), Tsr3 (COG2042), GAR1 (COG3277), RlmE (COG0293)
